Organism: Malus domestica
Source: MapMan bin assignment (PLAZA 5.0)

Genes assigned to this bin (2):
- MD04G1136600
- MD12G1150900

MapMan bin: Vesicle trafficking > post-Golgi trafficking > vesicle tethering > RAB-GTPase membrane association > RAB-GDI displacement factor (GDF) activities > A-class Rab-GDF protein
Identifier: 22.3.4.4.3.1
Parent bin: Vesicle trafficking > post-Golgi trafficking > vesicle tethering > RAB-GTPase membrane association > RAB-GDI displacement factor (GDF) activities
